Ethanolamine degradation in Methylobacterium nodulans ORS 2060

Class: Amine and polyamine degradation. Proteins placed by automatic annotation (unreviewed entries).

Member: ethanolamine ammonia-lyase (EC 4.3.1.7). Genes: eutB (Mnod_1382, B8IM37), eutC (Mnod_1383, B8IM38), eutB (Mnod_8500, B8IW12), eutC (Mnod_8501, B8IW13)
  ethanolamine = acetaldehyde + NH4(+) [RHEA:15313]
